L-arginine biosynthesis in Candidatus Methanohalarchaeum thermophilum

Class: Amino-acid biosynthesis. Proteins placed by automatic annotation (unreviewed entries).

Sub-pathway: N(2)-acetyl-L-ornithine from L-glutamate
Step 1 of 4: amino-acid N-acetyltransferase (EC 2.3.1.1); glutamate N-acetyltransferase (EC 2.3.1.35). Genes: argJ (BTN85_0765, A0A1Q6DVA9)
  L-glutamate + acetyl-CoA = N-acetyl-L-glutamate + CoA + H(+) [RHEA:24292]
  N(2)-acetyl-L-ornithine + L-glutamate = N-acetyl-L-glutamate + L-ornithine [RHEA:15349]
Step 2 of 4: acetylglutamate kinase (EC 2.7.2.8). Genes: argB (BTN85_0658, A0A1Q6DV04)
  N-acetyl-L-glutamate + ATP = N-acetyl-L-glutamyl 5-phosphate + ADP [RHEA:14629]
Step 3 of 4: N-acetyl-gamma-glutamyl-phosphate reductase (EC 1.2.1.38). Genes: argC (BTN85_0767, A0A1Q6DV68)
  N-acetyl-L-glutamate 5-semialdehyde + phosphate + NADP(+) = N-acetyl-L-glutamyl 5-phosphate + NADPH + H(+) [RHEA:21588]

Sub-pathway: carbamoyl phosphate from bicarbonate
Step 1 of 1: carbamoyl-phosphate synthase (glutamine-hydrolyzing) (EC 6.3.5.5). Genes: carA (BTN85_1507, A0A1Q6DXD5)
  hydrogencarbonate + L-glutamine + 2 ATP + H2O = carbamoyl phosphate + L-glutamate + 2 ADP + phosphate + 2 H(+) [RHEA:18633]
  L-glutamine + H2O = L-glutamate + NH4(+) [RHEA:15889]
Step 1 of 1: carbamoyl-phosphate synthase (glutamine-hydrolyzing) (EC 6.3.5.5); carbamoyl-phosphate synthase (ammonia) (EC 6.3.4.16). Genes: carB (BTN85_1508, A0A1Q6DXG4)
  hydrogencarbonate + L-glutamine + 2 ATP + H2O = carbamoyl phosphate + L-glutamate + 2 ADP + phosphate + 2 H(+) [RHEA:18633]
  hydrogencarbonate + NH4(+) + 2 ATP = carbamoyl phosphate + 2 ADP + phosphate + 2 H(+) [RHEA:18029]

Sub-pathway: L-arginine from L-ornithine and carbamoyl phosphate
Step 2 of 3: argininosuccinate synthase (EC 6.3.4.5). Genes: argG (BTN85_1509, A0A1Q6DXB9)
  L-citrulline + L-aspartate + ATP = 2-(N(omega)-L-arginino)succinate + AMP + diphosphate + H(+) [RHEA:10932]
Step 3 of 3: argininosuccinate lyase (EC 4.3.2.1). Genes: argH (BTN85_1636, A0A1Q6DXM1)
  2-(N(omega)-L-arginino)succinate = fumarate + L-arginine [RHEA:24020]
